Phosphate and sulfur in Paenibacillus pasadenensis DSM 19293
Subsystem of EMBL GEMs Paenibacillus pasadenensis DSM 19293, a genome-scale metabolic model of Paenibacillus pasadenensis DSM 19293. It holds 8 reactions and 2 genes.
The model file names no subsystems; reactions are grouped by the subsystem or pathway that their identifiers have in BiGG, VMH, KEGG or MetaCyc, so a group may be only a fragment of its pathway.

1. FMN dependent monooxygenase  ethanesulfonate
   O2 + Ethanesulfonate + Flavin mononucleotide reduced -> Acetaldehyde + FMN + H+ + H2O + Sulfite  (cytosol)
   Genes: WP_028600259.1

2. Sulfite reductase  NADPH2, EC 1.8.1.2
   4 H+ + 3 NADPH + Sulfite -> 3 H2O + Hydrogen sulfide + 3 NADP+  (cytosol)
   Genes: WP_028598562.1

3. FmnRD dependent monooxygenase  methanesulfonate
   Methanesulfonate + O2 + Flavin mononucleotide reduced -> Formaldehyde + FMN + H+ + H2O + Sulfite  (cytosol)
   Genes: WP_028600259.1

4. FMN dependent monooxygenase  butanesulfonate
   O2 + Butanesulfonate + Flavin mononucleotide reduced -> Butanal + FMN + H+ + H2O + Sulfite  (cytosol)
   Genes: WP_028600259.1

5. FMN dependent monooxygenase  hexanesulfonate
   O2 + Flavin mononucleotide reduced + Hexanesulfonate -> FMN + H+ + H2O + Sulfite + Hexanal  (cytosol)
   Genes: WP_028600259.1

6. FMN dependent monooxygenase  taurine
   O2 + Taurine + Flavin mononucleotide reduced -> FMN + H+ + H2O + Sulfite + Aminoacetaldehyde  (cytosol)
   Genes: WP_028600259.1

7. FMN dependent monooxygenase  sulfoacetate
   O2 + Flavin mononucleotide reduced + Sulfoacetate -> FMN + Glyoxylate + H+ + H2O + Sulfite  (cytosol)
   Genes: WP_028600259.1

8. FMN dependent monooxygenase  isethionate
   O2 + Flavin mononucleotide reduced + Isethionate -> FMN + Glycolaldehyde + H+ + H2O + Sulfite  (cytosol)
   Genes: WP_028600259.1

Genes: WP_028600259.1, WP_028598562.1